Organism: Setaria viridis
Source: MapMan bin assignment (PLAZA 5.0)

Component (1):
- LOC117855119 (double-stranded RNA-binding protein 1)

Component (1):
LOC117863333

MapMan bin: RNA processing > mRNA silencing > transacting siRNA pathway > DRB4-DRB7.1 dsRNA-binding regulator complex
Identifier: 16.9.1.4
Parent bin: RNA processing > mRNA silencing > transacting siRNA pathway
Child terms with annotated genes: RNA processing > mRNA silencing > transacting siRNA pathway > DRB4-DRB7.1 dsRNA-binding regulator complex > component DRB4 (1); RNA processing > mRNA silencing > transacting siRNA pathway > DRB4-DRB7.1 dsRNA-binding regulator complex > component DRB7 (1)
